Organism: Beta vulgaris
Source: MapMan bin assignment (PLAZA 5.0)

Genes assigned to this bin (1):
- EL10Ac8g18872

MapMan bin: Cell wall organisation > cutin and suberin > cuticular lipid formation > alkane-forming pathway > CER1-CER3 alkane-forming complex > aldehyde-generating component CER3
Identifier: 21.9.1.7.1.2
Parent bin: Cell wall organisation > cutin and suberin > cuticular lipid formation > alkane-forming pathway > CER1-CER3 alkane-forming complex
